A KEGG organism pathway
Organism: Gloeocapsopsis dulcis (Prokaryotes > Bacteria > Cyanobacteriota > Gloeocapsopsis)
Derived from the reference map by orthology, which does not show that the pathway is active here.

[Reactions]
3-Oxopropanoate => Acetyl-CoA. 3-Oxopropanoate + CoA + NAD+ <=> Acetyl-CoA + CO2 + NADH + H+ (R00705, EC 1.2.1.18, 1.2.1.27). Catalysed by malonate-semialdehyde dehydrogenase (acetylating) / methylmalonate-semialdehyde dehydrogenase: P0S91_02815.
3-Oxopropanoate => Acetyl-CoA. 3-Oxopropanoate + CoA + NADP+ <=> Acetyl-CoA + CO2 + NADPH + H+ (R00706, EC 1.2.1.18). Catalysed by malonate-semialdehyde dehydrogenase (acetylating) / methylmalonate-semialdehyde dehydrogenase: P0S91_02815.
Oxaloacetate + Propanoyl-CoA <=> 2-Methylcitrate. 2-Methylcitrate + CoA <=> Propanoyl-CoA + Oxaloacetate + H2O (R00931, EC 2.3.3.5). Catalysed by 2-methylcitrate synthase: P0S91_14125.
(Z)-But-2-ene-1,2,3-tricarboxylate <=> (2S,3R)-3-Hydroxybutane-1,2,3-tricarboxylate. (2S,3R)-3-Hydroxybutane-1,2,3-tricarboxylate <=> (Z)-But-2-ene-1,2,3-tricarboxylate + H2O (R04425, EC 4.2.1.99). Catalysed by aconitate hydratase 2 / 2-methylisocitrate dehydratase: acnB (P0S91_08715).
Propanoyl-CoA <=> Propionyladenylate. Propionyladenylate + CoA <=> AMP + Propanoyl-CoA (R00926, EC 6.2.1.1). Catalysed by acetyl-CoA synthetase: acs (P0S91_08740).
Propionyladenylate <=> Propanoate. ATP + Propanoate <=> Diphosphate + Propionyladenylate (R01354, EC 6.2.1.1). Catalysed by acetyl-CoA synthetase: acs.
Enzyme N6-(dihydrolipoyl)lysine => Enzyme N6-(lipoyl)lysine. Enzyme N6-(dihydrolipoyl)lysine + NAD+ <=> Enzyme N6-(lipoyl)lysine + NADH + H+ (R07618, EC 1.8.1.4). Catalysed by dihydrolipoyl dehydrogenase: lpdA (P0S91_03110).
Propanoate <=> Propanoyl phosphate. ATP + Propanoate <=> ADP + Propanoyl phosphate (R01353, EC 2.7.2.1). Catalysed by acetate kinase: P0S91_10305.
Acetyl-CoA => Malonyl-CoA. ATP + Acetyl-CoA + HCO3- <=> ADP + Orthophosphate + Malonyl-CoA (R00742, EC 6.4.1.2). Catalysed by acetyl-CoA carboxylase, biotin carboxylase subunit: accC (P0S91_19230); acetyl-CoA carboxylase carboxyl transferase subunit alpha: P0S91_16980; acetyl-CoA carboxylase carboxyl transferase subunit beta: accD (P0S91_22445); acetyl-CoA carboxylase biotin carboxyl carrier protein: accB (P0S91_22965).
(S)-Methylmalonate semialdehyde => Propanoyl-CoA. (S)-Methylmalonate semialdehyde + CoA + NAD+ <=> Propanoyl-CoA + CO2 + NADH + H+ (R00935, EC 1.2.1.27). Catalysed by malonate-semialdehyde dehydrogenase (acetylating) / methylmalonate-semialdehyde dehydrogenase: P0S91_02815.
Succinate <=> Succinyl-CoA. ATP + Succinate + CoA <=> ADP + Orthophosphate + Succinyl-CoA (R00405, EC 6.2.1.5). Catalysed by succinyl-CoA synthetase alpha subunit: P0S91_22160; succinyl-CoA synthetase beta subunit: P0S91_22165.

[Compounds on the reference map, across all species]
Acetyl-CoA; Succinate; Thiamin diphosphate; Malonyl-CoA; Succinyl-CoA; beta-Alanine; Propanoyl-CoA; 2-Oxobutanoate; Glycerone phosphate; Propanoate; (S)-Lactate; 3-Oxopropanoate; (S)-Lactaldehyde; Propanal; Acrylic acid; Methylglyoxal; Propane-1,2-diol; (S)-Methylmalonyl-CoA; Propynoate; Lactoyl-CoA; Propenoyl-CoA; 3-Hydroxypropanoate; (R)-Methylmalonyl-CoA; Methylmalonate; 2-Methylcitrate; beta-Alanyl-CoA; Propanoyl phosphate; (Z)-But-2-ene-1,2,3-tricarboxylate; (2S,3R)-3-Hydroxybutane-1,2,3-tricarboxylate; Hydroxyacetone; 3-Hydroxypropionyl-CoA; Propane-1-ol; Propionyladenylate; 2-Hydroxybutanoic acid; 3-Oxopropionyl-CoA; (S)-Methylmalonate semialdehyde; Enzyme N6-(lipoyl)lysine; Enzyme N6-(dihydrolipoyl)lysine; 2-(alpha-Hydroxypropyl)thiamine diphosphate; Enzyme N6-(S-propyldihydrolipoyl)lysine; 2-Methyl-trans-aconitate

The pathway described above: Propanoate metabolism - Gloeocapsopsis dulcis
KEGG pathway gdu00640
Class: Metabolism > Carbohydrate metabolism

[Related pathways]
Glycolysis / Gluconeogenesis; Citrate cycle (TCA cycle); Glycine, serine and threonine metabolism; Cysteine and methionine metabolism; Valine, leucine and isoleucine degradation; beta-Alanine metabolism; Pyruvate metabolism; C5-Branched dibasic acid metabolism; Pantothenate and CoA biosynthesis
